Organism: Lotus japonicus
Source: MapMan bin assignment (PLAZA 5.0)

Genes assigned to this bin (2):
- Lj1g0008590
- Lj4g0027540

MapMan bin: Protein homeostasis > ubiquitin-proteasome system > 26S proteasome > regulation > regulatory protein (PTRE1)
Identifier: 19.2.5.3.1
Parent bin: Protein homeostasis > ubiquitin-proteasome system > 26S proteasome > regulation
